Protoheme biosynthesis in Candidatus Midichloria mitochondrii IricVA

Class: Porphyrin-containing compound metabolism. Proteins placed by automatic annotation (unreviewed entries).

Sub-pathway: protoheme from protoporphyrin-IX
Step 1 of 1: protoporphyrin ferrochelatase (EC 4.98.1.1); coproporphyrin ferrochelatase (EC 4.99.1.9). Genes: hemH (midi_00814, F7XWQ5)
  heme b + 2 H(+) = protoporphyrin IX + Fe(2+) [RHEA:22584]
  Fe-coproporphyrin III + 2 H(+) = coproporphyrin III + Fe(2+) [RHEA:49572]
